A KEGG organism pathway
Organism: Pukyongia salina (Prokaryotes > Bacteria > Bacteroidota > Pukyongia)
Genes are placed on KEGG's reference pathway by orthology. The organism may not use every step.
Only part of this genome's gene assignments is listed here.

## Reactions
* L-Alanine <=> D-Alanine (R00401, EC 5.1.1.1). Catalysed by alanine racemase: alr (C5O00_04995).
* D-Glutamate => UDP-N-acetylmuramoyl-L-alanyl-D-glutamate. ATP + UDP-N-acetylmuramoyl-L-alanine + D-Glutamate <=> ADP + Orthophosphate + UDP-N-acetylmuramoyl-L-alanyl-D-glutamate (R02783, EC 6.3.2.9). Catalysed by UDP-N-acetylmuramoylalanine--D-glutamate ligase: murD (C5O00_08535).
* L-Glutamate <=> D-Glutamate (R00260, EC 5.1.1.3). Catalysed by glutamate racemase: murI (C5O00_03380).
* meso-2,6-Diaminoheptanedioate => L-Lysine. meso-2,6-Diaminoheptanedioate <=> L-Lysine + CO2 (R00451, EC 4.1.1.20). Catalysed by diaminopimelate decarboxylase: lysA (C5O00_01010).

Name of this pathway: D-Amino acid metabolism - Pukyongia salina
KEGG pathway aue00470
Class: Metabolism > Metabolism of other amino acids
